Organism: Trifolium pratense
Source: MapMan bin assignment (PLAZA 5.0)

Genes assigned to this bin (1):
- TPR.G12835

MapMan bin: Coenzyme metabolism > FMN/FAD biosynthesis > pyrimidine phosphatase (PyrP)
Identifier: 7.10.6
Parent bin: Coenzyme metabolism > FMN/FAD biosynthesis
